Proline biosynthesis I

Organism: Triticum dicoccoides
Source: Plant Reactome R-TDI-1119631; GO: L-proline biosynthetic process (GO:0055129)

Inferred computationally, by protein orthology, from the curated rice pathway; names of forms and residue numbers follow that pathway's proteins.

Part of: Amino acid biosynthesis

Steps, following the curated links (steps without a link are placed after those that make their inputs):

Step 1: glutamate 5-kinase
Reaction: L-Glu + ATP -> L-glutamate-5-phosphate + ADP
Compartment: cytosol
Catalyst: Homologues of Glutamate 5-kinase/Glutamate-5-semialdehyde dehydrogenase (LOC_OS05G38150), glutamate 5-kinase activity (EC 2.7.2.11)
Where:
  L-Glu = L-glutamate(1-)
  L-glutamate-5-phosphate = L-gamma-glutamyl phosphate
  Homologues of Glutamate 5-kinase/Glutamate-5-semialdehyde dehydrogenase (LOC_OS05G38150) = any of LOC119281916, LOC119346982
Follows, from another pathway: Glutaminase (in Citrulline biosynthesis)
Leads to: step 2

Step 2: glutamate-5-semialdehyde dehydrogenase
Reaction: L-glutamate-5-phosphate + NADPH + H+ -> L-Glu5S + Pi + NADP+
Compartment: cytosol
Catalyst: Homologues of Glutamate 5-kinase/Glutamate-5-semialdehyde dehydrogenase (LOC_OS05G38150), glutamate-5-semialdehyde dehydrogenase (NADP+) activity (EC 1.2.1.41)
Where:
  L-Glu5S = L-glutamic 5-semialdehyde zwitterion
Leads on, in another pathway, to: ornithine aminotransferase (in Proline biosynthesis V (from arginine)); ornithine aminotransferase (L-glutamate-5-semialdehyde to L-ornithine) (in Citrulline biosynthesis)

Step 3: pyrroline-5-carboxylate reductase
Reaction: 1PYR-5COOH + NAD(P)H + H+ -> L-Pro + NAD(P)+
Compartment: cytosol
Catalyst: Homologues of pyrroline-5-carboxylate reductase (LOC_OS01G71990.1), pyrroline-5-carboxylate reductase activity (EC 1.5.1.2)
Where:
  1PYR-5COOH = (S)-1-pyrroline-5-carboxylate
  NAD(P)H = any of NADH, NADPH
  L-Pro = L-proline zwitterion
  NAD(P)+ = any of NAD+, NADP+
  Homologues of pyrroline-5-carboxylate reductase (LOC_OS01G71990.1) = any of TRIDC3BG078060, TRIDC3AG068860

Genes (4): LOC119281916, LOC119346982, TRIDC3AG068860, TRIDC3BG078060